Ubiquinone biosynthesis in Desulfatibacillum aliphaticivorans

Class: Cofactor biosynthesis. Proteins placed by automatic annotation (unreviewed entries).

Member: demethylmenaquinone methyltransferase (EC 2.1.1.163). Genes: menG (Dalk_4499, B8FCL5)
  a 2-demethylmenaquinol + S-adenosyl-L-methionine = a menaquinol + S-adenosyl-L-homocysteine + H(+) [RHEA:42640]
